EMBL GEMs Xuhuaishuia manganoxidans DY6 4: Amino Acid Metabolism
Organism: Xuhuaishuia manganoxidans DY6 4
3 reactions and 2 genes.
The model file names no subsystems; reactions are grouped by the subsystem or pathway that their identifiers have in BiGG, VMH, KEGG or MetaCyc, so a group may be only a fragment of its pathway.

1. L-alanine dehydrogenase (ALAD_L), EC 1.4.1.1
   L-Alanine + H2O + NAD+ → H+ + NADH + Ammonium + Pyruvate  (cytosol)
   Genes: WP_076979554.1

2. Ornithine transacetylase (ORNTAC), EC 2.3.1.35
   N2-Acetyl-L-ornithine + L-Glutamate ⇌ N-Acetyl-L-glutamate + Ornithine  (cytosol)
   Genes: WP_083707916.1

3. Phosphoserine:homoserine phosphotransferase (STPT1)
   L-Homoserine + O-Phospho-L-serine → O-Phospho-L-homoserine + L-Serine  (cytosol)